Phosphatidylcholine biosynthesis in Melospiza melodia

Class: Phospholipid metabolism. Proteins placed by automatic annotation (unreviewed entries).

Sub-pathway: phosphatidylcholine from phosphocholine
Step 1 of 2: choline-phosphate cytidylyltransferase (EC 2.7.7.15). Genes: Pcyt1a (MELMEL_R00790, A0A7K4PI90)
  phosphocholine + CTP + H(+) = CDP-choline + diphosphate [RHEA:18997]

Not placed at a step:
Member. Genes: Pemt (MELMEL_R14770, A0A7K4PGI1)
  1,2-di-(9Z,12Z,15Z-octadecatrienoyl)-sn-glycero-3-phosphoethanolamine + S-adenosyl-L-methionine = 1,2-di-(9Z,12Z,15Z-octadecatrienoyl)-sn-glycero-3-phospho-N-methylethanolamine + S-adenosyl-L-homocysteine + H(+) [RHEA:70751]
  1-hexadecanoyl-2-(4Z,7Z,10Z,13Z,16Z,19Z-docosahexaenoyl)-sn-glycero-3-phospho-N,N-dimethylethanolamine + S-adenosyl-L-methionine = 1-hexadecanoyl-2-(4Z,7Z,10Z,13Z,16Z,19Z-docosahexaenoyl)-sn-glycero-3-phosphocholine + S-adenosyl-L-homocysteine + H(+) [RHEA:70771]
  1,2-di-(9Z,12Z,15Z-octadecatrienoyl)-sn-glycero-3-phospho-N-methylethanolamine + S-adenosyl-L-methionine = 1,2-di-(9Z,12Z,15Z-octadecatrienoyl)-sn-glycero-3-phospho-N,N-dimethylethanolamine + S-adenosyl-L-homocysteine + H(+) [RHEA:70755]
  1,2-di-(9Z,12Z-octadecadienoyl)-sn-glycero-3-phosphoethanolamine + S-adenosyl-L-methionine = 1,2-di-(9Z,12Z-octadecadienoyl)-sn-glycero-3-phospho-N-methylethanolamine + S-adenosyl-L-homocysteine + H(+) [RHEA:70739]
  1,2-di-(9Z-octadecenoyl)-sn-glycero-3-phosphoethanolamine + S-adenosyl-L-methionine = 1,2-di-(9Z-octadecenoyl)-sn-glycero-3-phospho-N-methylethanolamine + S-adenosyl-L-homocysteine + H(+) [RHEA:70619]
  1-hexadecanoyl-2-(4Z,7Z,10Z,13Z,16Z,19Z-docosahexaenoyl)-sn-glycero-3-phospho-N-methylethanolamine + S-adenosyl-L-methionine = 1-hexadecanoyl-2-(4Z,7Z,10Z,13Z,16Z,19Z-docosahexaenoyl)-sn-glycero-3-phospho-N,N-dimethylethanolamine + S-adenosyl-L-homocysteine + H(+) [RHEA:70767]
  1,2-di-(9Z,12Z-octadecadienoyl)-sn-glycero-3-phospho-N,N-dimethylethanolamine + S-adenosyl-L-methionine = 1,2-di-(9Z,12Z-octadecadienoyl)-sn-glycero-3-phosphocholine + S-adenosyl-L-homocysteine + H(+) [RHEA:70747]
  1,2-di-(9Z,12Z-octadecadienoyl)-sn-glycero-3-phospho-N-methylethanolamine + S-adenosyl-L-methionine = 1,2-di-(9Z,12Z-octadecadienoyl)-sn-glycero-3-phospho-N,N-dimethylethanolamine + S-adenosyl-L-homocysteine + H(+) [RHEA:70743]
  1,2-di-(9Z,12Z,15Z-octadecatrienoyl)-sn-glycero-3-phospho-N,N-dimethylethanolamine + S-adenosyl-L-methionine = 1,2-di-(9Z,12Z,15Z-octadecatrienoyl)-sn-glycero-3-phosphocholine + S-adenosyl-L-homocysteine + H(+) [RHEA:70759]
  1-hexadecanoyl-2-(4Z,7Z,10Z,13Z,16Z,19Z-docosahexaenoyl)-sn-glycero-3-phosphoethanolamine + S-adenosyl-L-methionine = 1-hexadecanoyl-2-(4Z,7Z,10Z,13Z,16Z,19Z-docosahexaenoyl)-sn-glycero-3-phospho-N-methylethanolamine + S-adenosyl-L-homocysteine + H(+) [RHEA:70763]
  1,2-di-(9Z-octadecenoyl)-sn-glycero-3-phospho-N,N-dimethylethanolamine + S-adenosyl-L-methionine = 1,2-di-(9Z-octadecenoyl)-sn-glycero-3-phosphocholine + S-adenosyl-L-homocysteine + H(+) [RHEA:70623]
  1,2-di-(9Z-octadecenoyl)-sn-glycero-3-phospho-N-methylethanolamine + S-adenosyl-L-methionine = 1,2-di-(9Z-octadecenoyl)-sn-glycero-3-phospho-N,N-dimethylethanolamine + S-adenosyl-L-homocysteine + H(+) [RHEA:46112]
